Organism: Medicago truncatula
Source: MapMan bin assignment (PLAZA 5.0)

Genes assigned to this bin (1):
- Medtr2g044920

MapMan bin: Protein biosynthesis > organelle machinery > plastidial ribosome > large ribosomal subunit proteome > component psRPL18
Identifier: 17.7.2.1.16
Parent bin: Protein biosynthesis > organelle machinery > plastidial ribosome > large ribosomal subunit proteome
